Activation of pre-replication complex

Organism: Oryza barthii
Source: Plant Reactome R-OBA-9645850

Inferred computationally, by protein orthology, from the curated rice pathway; names of forms and residue numbers follow that pathway's proteins.

Parent pathway: G1/S transition

Steps in order:

(1) Association of TOPBP1 with CDC45
Equation: CDC45 + TOPBP1 → TOPBP1:CDC45
Takes place in: nucleoplasm
Where:
  CDC45 = any of OBART11G01680, OBART12G01390
  TOPBP1 = any of OBART03G14410, OBART11G05560
  TOPBP1:CDC45 = complex of CDC45, TOPBP1
Leads to: step 2

(2) Recruitment of CDC45
Equation: MCM10:active pre-RC + TOPBP1:CDC45 [nucleoplasm] → MCM10:active pre-RC:CDC45:TOPBP1 [nucleoplasm]
Where:
  MCM10:active pre-RC = complex of MCM2-7, origin of replication, OBART09G18010, ORC1-6
  MCM2-7 = complex of OBART11G13590, OBART05G20090, OBART01G18810, OBART02G35980, OBART05G08210, MCM7
  ORC1-6 = complex of OBART06G05680, OBART03G06230, OBART10G09240, OBART01G26740, OBART03G34910, OBART07G23030
  MCM10:active pre-RC:CDC45:TOPBP1 = complex of TOPBP1:CDC45, MCM10:active pre-RC
Leads to: step 3

(3) Association of RPA proteins with Pre-RC at origin
Equation: MCM10:active pre-RC:CDC45:TOPBP1 + RPA-B + RPA-C → MCM10:active pre-RC:CDC45:TOPBP1:RPA-BC
Takes place in: nucleoplasm
Where:
  RPA-B = complex of OBART03G08260, OBART02G38110, OBART01G09650
  RPA-C = complex of OBART01G09650, Ghost homologue of RPA1C, OBART06G25700
  MCM10:active pre-RC:CDC45:TOPBP1:RPA-BC = complex of MCM10:active pre-RC:CDC45:TOPBP1, RPA-B, RPA-C
Leads to: step 5, step 4

(4) Binding of DNA polymerase epsilon at origin
Equation: origin of replication + POLE → POLE:origin complex
Takes place in: nucleoplasm
Activated by: MCM10:active pre-RC:CDC45:TOPBP1:RPA-BC
Where:
  POLE = complex of Ghost homologue of POLE1, OBART05G04280
  POLE:origin complex = complex of POLE, origin of replication
Leads to: step 5

(5) Binding of DNA polymerase alpha:primase at origin
Equation: DNA polymerase alpha:primase + POLE:origin complex → DNA polymerase alpha:primase:POLE:origin complex
Takes place in: nucleoplasm
Where:
  DNA polymerase alpha:primase = complex of OBART01G38610, OBART12G07200, OBART07G11140, Ghost homologue of POLA4
  DNA polymerase alpha:primase:POLE:origin complex = complex of OBART01G38610, OBART12G07200, OBART07G11140, Ghost homologue of POLA4, 2 Ghost homologue of POLE1, Ghost homologue of POLE2, OBART05G04280, origin of replication
Leads on, in another pathway, to: Synthesis of 6-10 nucelotide RNA primer at origin (in DNA replication Initiation)

(6) Displacement of CDC6 from pre-replication complex
Equation: Pre-RC → Origin:ORC:MCM2-7 + OBART01G37740
Takes place in: nucleoplasm
Where:
  Pre-RC = complex of 2 MCM2-7, ORC1-6, OBART01G37740
  Origin:ORC:MCM2-7 = complex of 2 MCM2-7, Origin of replication:ORC1-6
  Origin of replication:ORC1-6 = complex of ORC1-6, origin of replication
Follows, from another pathway: Loading of MCM2-7 (in Assembly of pre-replication complex)
Leads to: step 7

(7) Association of MCM10 with pre-replication complex
Equation: Origin:ORC:MCM2-7 [nucleoplasm] + OBART09G18010 [nucleoplasm] → MCM10:active pre-RC

Genes (26): MCM7, OBART01G09650, OBART01G18810, OBART01G26740, OBART01G37740, OBART01G38610, OBART02G35980, OBART02G38110, OBART03G06230, OBART03G08260, OBART03G14410, OBART03G34910, OBART05G04280, OBART05G08210, OBART05G20090, OBART06G05680, OBART06G25700, OBART07G11140, OBART07G23030, OBART09G18010, OBART10G09240, OBART11G01680, OBART11G05560, OBART11G13590, OBART12G01390, OBART12G07200